Vesicle trafficking > post-Golgi trafficking > vesicle tethering > RAB-GTPase membrane association > RAB-GDI displacement factor (GDF) activities > A-class Rab-GDF protein
Ceratophyllum demersum, MapMan bin assignment (PLAZA 5.0)

Identifier: 22.3.4.4.3.1
Parent bin: Vesicle trafficking > post-Golgi trafficking > vesicle tethering > RAB-GTPase membrane association > RAB-GDI displacement factor (GDF) activities

Genes assigned to this bin (2):
- CDE04G3116
- CDE03G0039
